N-acetylmuramate degradation in Brevibacillus nitrificans

Class: Amino-sugar metabolism. Proteins placed by automatic annotation (unreviewed entries).

Member: N-acetylmuramic acid 6-phosphate etherase (EC 4.2.1.126). Genes: murQ (EDM59_16100, A0A3M8D7N8), murQ (EDM59_14885, A0A3M8D837)
  N-acetyl-D-muramate 6-phosphate + H2O = N-acetyl-D-glucosamine 6-phosphate + (R)-lactate [RHEA:26410]
